Lipoprotein biosynthesis (signal peptide cleavage) in Mycolicibacterium thermoresistibile ATCC 19527

Class: Protein modification. Proteins placed by automatic annotation (unreviewed entries).

Other members. Genes: lspA (KEK_00345, G7CAS7)
